Photosynthesis > photophosphorylation > photosystem II > PS-II complex > oxygen-evolving center (OEC) extrinsic proteins > Rhodophyta-specific components
Cyanidioschyzon merolae, MapMan bin assignment (Mercator4 X4, Ensembl Plants 39)

Identifier: 1.1.1.2.2.3
Parent bin: Photosynthesis > photophosphorylation > photosystem II > PS-II complex > oxygen-evolving center (OEC) extrinsic proteins
Child terms with annotated genes: Photosynthesis > photophosphorylation > photosystem II > PS-II complex > oxygen-evolving center (OEC) extrinsic proteins > Rhodophyta-specific components > component PsbU (1); Photosynthesis > photophosphorylation > photosystem II > PS-II complex > oxygen-evolving center (OEC) extrinsic proteins > Rhodophyta-specific components > component PsbV (1); Photosynthesis > photophosphorylation > photosystem II > PS-II complex > oxygen-evolving center (OEC) extrinsic proteins > Rhodophyta-specific components > component PsbQ* (1)

Photosynthesis > photophosphorylation > photosystem II > PS-II complex > oxygen-evolving center (OEC) extrinsic proteins > Rhodophyta-specific components > component PsbU (1):
CYME_CMI248C

Photosynthesis > photophosphorylation > photosystem II > PS-II complex > oxygen-evolving center (OEC) extrinsic proteins > Rhodophyta-specific components > component PsbV (1):
- psbV (photosystem II cytochrome c550)

Photosynthesis > photophosphorylation > photosystem II > PS-II complex > oxygen-evolving center (OEC) extrinsic proteins > Rhodophyta-specific components > component PsbQ* (1):
- CYME_CMC133C (similar to oxygen-evolving complex component psbQ)
